# RNA processing > RNA modification > tRNA methylation > TRM6-TRM61 tRNA adenosine-methyltransferase complex > component TRM6

Organism: Calamus simplicifolius
Source: MapMan bin assignment (PLAZA 5.0)

Genes assigned to this bin (1):
- CALSI_Maker00038094

Identifier: 16.5.7.1.2
Parent bin: RNA processing > RNA modification > tRNA methylation > TRM6-TRM61 tRNA adenosine-methyltransferase complex
